Histidine metabolism in Bradyrhizobium sp. S23321
Subsystem of Path2Models BMID000000141556, a genome-scale metabolic model of Bradyrhizobium sp. S23321. It holds 13 reactions and 16 genes.
The model assigns no subsystems; reactions are grouped by the KEGG pathway of their KEGG reaction, so a group may be only a fragment of its pathway. Arrows are two-way because the pipeline did not curate directions.

1. 4-imidazolone-5-propanoate amidohydrolase (MNXR55662_i), EC 3.5.2.7
   H(+) + H2O + 4-Imidazolone-5-propanoate <-> H(+) + N-formimidoyl-L-glutamate(1-)  (intracellular)
   Genes: S23_20460

2. 4,5-Dihydro-4-oxo-5-imidazolepropanoate hydro-lyase (MNXR56038_i), EC 4.2.1.49
   H(+) + 4-Imidazolone-5-propanoate <-> H(+) + H2O + trans-urocanate  (intracellular)
   Genes: S23_20480

3. L-histidine ammonia-lyase (urocanate-forming) (MNXR2963_i), EC 4.3.1.3
   NH4(+) + trans-urocanate <-> L-histidine zwitterion  (intracellular)
   Genes: S23_20470

4. L-histidinal:NAD+ oxidoreductase (MNXR59227_i), EC 1.1.1.23
   H2O + L-histidinal + NAD(+) <-> 2 H(+) + NADH(2-) + L-histidine zwitterion  (intracellular)
   Genes: S23_65360

5. L-Histidinol:NAD+ oxidoreductase (MNXR58251_i), EC 1.1.1.23
   H(+) + NADH(2-) + L-histidinal <-> L-histidinol(1+) + NAD(+)  (intracellular)
   Genes: S23_65360

6. N-Methylhistamine:oxygen oxidoreductase (deaminating) (copper-containing) (MNXR3522_i), EC 1.4.3.4
   H2O + N(tele)-methylhistaminium + dioxygen <-> NH4(+) + hydrogen peroxide + 1-methylimidazole-4-acetaldehyde  (intracellular)
   Genes: S23_02900

7. 1-(5-phospho-D-ribosyl)-ATP:diphosphate phospho-alpha-D-ribosyl-transferase (MNXR55088_i), EC 2.4.2.17
   ATP + 5-phosphoribosyl diphosphate <-> diphosphate(3-) + 1-(5-phospho-D-ribosyl)-ATP  (intracellular)
   Genes: S23_61540 or S23_61550

8. Phosphoribosyl-ATP pyrophosphohydrolase (MNXR4426_i), EC 3.6.1.31
   H(+) + diphosphate(3-) + 1-(5-phosphoribosyl)-5'-AMP <-> 1-(5-phospho-D-ribosyl)-ATP + H2O  (intracellular)
   Genes: S23_01800 or S23_64770

9. 5-Amino-2-oxopentanoate:2-oxoglutarate aminotransferase (MNXR31722_i), EC 2.6.1.9
   3-(imidazol-4-yl)-2-oxopropyl phosphate(2-) + L-glutamate <-> L-histidinol phosphate(1-) + 2-oxoglutarate  (intracellular)
   Genes: S23_20680 or S23_63960

10. D-erythro-1-(Imidazol-4-yl)glycerol 3-phosphate hydro-lyase (MNXR3090_i), EC 4.2.1.19
   3-(imidazol-4-yl)-2-oxopropyl phosphate(2-) + H2O <-> D-erythro-1-(imidazol-4-yl)glycerol 3-phosphate(2-)  (intracellular)
   Genes: S23_01850

11. R04558 (MNXR31741_i), EC 2.4.2.-, 4.1.3.-
   H(+) + D-erythro-1-(imidazol-4-yl)glycerol 3-phosphate(2-) + 5-amino-1-(5-phospho-D-ribosyl)imidazole-4-carboxamide(2-) + L-glutamate <-> 5-[(5-phospho-1-deoxy-D-ribulos-1-ylimino)methylamino]-1-(5-phospho-D-ribosyl)imidazole-4-carboxamide + L-glutamine zwitterion  (intracellular)
   Genes: S23_01810 or S23_01830

12. N-(5'-Phospho-D-ribosylformimino)-5-amino-1- (5''-phospho-D-ribosyl)-4-imidazolecarboxamide ketol-isomerase (MNXR4439_i), EC 5.3.1.16
   1-(5-phospho-D-ribosyl)-5-[(5-phospho-D-ribosylamino)methylideneamino]imidazole-4-carboxamide(4-) <-> 5-[(5-phospho-1-deoxy-D-ribulos-1-ylimino)methylamino]-1-(5-phospho-D-ribosyl)imidazole-4-carboxamide  (intracellular)
   Genes: S23_01820

13. 1-(5-phospho-D-ribosyl)-AMP 1,6-hydrolase (MNXR4424_i), EC 3.5.4.19
   1-(5-phospho-D-ribosyl)-5-[(5-phospho-D-ribosylamino)methylideneamino]imidazole-4-carboxamide(4-) <-> 1-(5-phosphoribosyl)-5'-AMP + H2O  (intracellular)
   Genes: S23_27270

Genes: S23_20460, S23_20480, S23_20470, S23_02900, S23_61540, S23_61550, S23_65360, S23_20680, S23_63960, S23_01850, S23_01820, S23_27270, S23_01800, S23_64770, S23_01810, S23_01830